Nucleotide metabolism > pyrimidines > de novo biosynthesis > dihydroorotate dehydrogenase
Triticum turgidum, MapMan bin assignment (PLAZA 5.0)

Identifier: 6.2.1.4
Parent bin: Nucleotide metabolism > pyrimidines > de novo biosynthesis

Genes assigned to this bin (2):
- TRITD2Av1G286580
- TRITD2Bv1G255550
